Cellular respiration > glycolysis > cytosolic glycolysis > phosphofructokinase activities
Phyllostachys edulis, MapMan bin assignment (PLAZA 5.0)

Identifier: 2.1.1.1
Parent bin: Cellular respiration > glycolysis > cytosolic glycolysis
Child terms with annotated genes: Cellular respiration > glycolysis > cytosolic glycolysis > phosphofructokinase activities > ATP-dependent phosphofructokinase (9); Cellular respiration > glycolysis > cytosolic glycolysis > phosphofructokinase activities > pyrophosphate-dependent phosphofructokinase (14)

Cellular respiration > glycolysis > cytosolic glycolysis > phosphofructokinase activities > ATP-dependent phosphofructokinase (9):
PH02Gene08200 PH02Gene25553 PH02Gene14943 PH02Gene06295 PH02Gene08036 PH02Gene19471 PH02Gene40103 PH02Gene24841 PH02Gene36929

Cellular respiration > glycolysis > cytosolic glycolysis > phosphofructokinase activities > pyrophosphate-dependent phosphofructokinase (14):
- PH02Gene34130
- PH02Gene31995
- PH02Gene07328
- PH02Gene22834
- PH02Gene13353
- PH02Gene01092
- PH02Gene16793
- PH02Gene04871
- PH02Gene04299
- PH02Gene05251
- PH02Gene09181
- PH02Gene09148
- PH02Gene13619
- PH02Gene40066
